Urea cycle in Heliornis fulica

Class: Nitrogen metabolism. Proteins placed by automatic annotation (unreviewed entries).

Other members. Genes: Otc (HELFUL_R07555, A0A7L2B4W5)
